Pathway: Valine, leucine and isoleucine degradation - Sarcophilus harrisii (Tasmanian devil)
KEGG pathway shr00280
Organism: Sarcophilus harrisii (Tasmanian devil) (Eukaryotes > Animals > Mammals > other Metatheria)
The steps and any description are KEGG's general ones. This genome's genes are matched to them by orthology.
Class: Metabolism > Amino acid metabolism

Propanoyl-CoA metabolism, propanoyl-CoA => succinyl-CoA (module M00741, complete in this genome):
(1) Propanoyl-CoA => (S)-Methylmalonyl-CoA. ATP + Propanoyl-CoA + HCO3- <=> ADP + Orthophosphate + (S)-Methylmalonyl-CoA (R01859, EC 6.4.1.3). Catalysed by propionyl-CoA carboxylase alpha subunit: PCCA (100934088); propionyl-CoA carboxylase beta subunit: PCCB (100932360).
(2) (S)-Methylmalonyl-CoA <=> (R)-Methylmalonyl-CoA. (R)-Methylmalonyl-CoA <=> (S)-Methylmalonyl-CoA (R02765, EC 5.1.99.1). Catalysed by methylmalonyl-CoA/ethylmalonyl-CoA epimerase: MCEE (100923109).
(3) (R)-Methylmalonyl-CoA <=> Succinyl-CoA (R00833, EC 5.4.99.2). Catalysed by methylmalonyl-CoA mutase: MMUT (100922918).

Leucine degradation, leucine => acetoacetate + acetyl-CoA (module M00036, partly present):
(1) L-Leucine <=> 4-Methyl-2-oxopentanoate. L-Leucine + 2-Oxoglutarate <=> 4-Methyl-2-oxopentanoate + L-Glutamate (R01090, EC 2.6.1.42). Catalysed by branched-chain amino acid aminotransferase: BCAT1 (100915882), BCAT2 (100931048).
(2) 4-Methyl-2-oxopentanoate + Enzyme N6-(lipoyl)lysine => [Dihydrolipoyllysine-residue (2-methylpropanoyl)transferase] S-(3-methylbutanoyl)dihydrolipoyllysine. 4-Methyl-2-oxopentanoate + Thiamin diphosphate <=> 3-Methyl-1-hydroxybutyl-ThPP + CO2 (R07601, EC 1.2.4.4). Catalysed by 2-oxoisovalerate dehydrogenase E1 component subunit beta: BCKDHB (100929078). Then: 3-Methyl-1-hydroxybutyl-ThPP + Enzyme N6-(lipoyl)lysine <=> [Dihydrolipoyllysine-residue (2-methylpropanoyl)transferase] S-(3-methylbutanoyl)dihydrolipoyllysine + Thiamin diphosphate (R07602, EC 1.2.4.4). Catalysed by 2-oxoisovalerate dehydrogenase E1 component subunit beta: BCKDHB.
(3) [Dihydrolipoyllysine-residue (2-methylpropanoyl)transferase] S-(3-methylbutanoyl)dihydrolipoyllysine => 3-Methylbutanoyl-CoA + Enzyme N6-(dihydrolipoyl)lysine. 3-Methylbutanoyl-CoA + Enzyme N6-(dihydrolipoyl)lysine <=> CoA + [Dihydrolipoyllysine-residue (2-methylpropanoyl)transferase] S-(3-methylbutanoyl)dihydrolipoyllysine (R04097, EC 2.3.1.168). Catalysed by 2-oxoisovalerate dehydrogenase E2 component (dihydrolipoyl transacylase): DBT (100931773).
(4) Enzyme N6-(dihydrolipoyl)lysine => Enzyme N6-(lipoyl)lysine. Enzyme N6-(dihydrolipoyl)lysine + NAD+ <=> Enzyme N6-(lipoyl)lysine + NADH + H+ (R07618, EC 1.8.1.4). Catalysed by dihydrolipoyl dehydrogenase: DLD (100928831).
(5) From the product of step 3: 3-Methylbutanoyl-CoA => 3-Methylcrotonyl-CoA. 3-Methylbutanoyl-CoA + FAD <=> 3-Methylcrotonyl-CoA + FADH2 (R04095, EC 1.3.8.4, 1.3.8.7). Catalysed by acyl-CoA dehydrogenase: ACADM (100927873); isovaleryl-CoA dehydrogenase: IVD (100930302).
(6) 3-Methylcrotonyl-CoA => 3-Methylglutaconyl-CoA. ATP + 3-Methylcrotonyl-CoA + HCO3- <=> ADP + Orthophosphate + 3-Methylglutaconyl-CoA (R04138, EC 6.4.1.4). Catalysed by 3-methylcrotonyl-CoA carboxylase alpha subunit: MCCC1 (100919153); 3-methylcrotonyl-CoA carboxylase beta subunit: 100934782, MCCC2 (105749272).
(7) 3-Methylglutaconyl-CoA <=> (S)-3-Hydroxy-3-methylglutaryl-CoA. (S)-3-Hydroxy-3-methylglutaryl-CoA <=> 3-Methylglutaconyl-CoA + H2O (R02085, EC 4.2.1.18). Catalysed by methylglutaconyl-CoA hydratase: AUH (100920886).
(8) (S)-3-Hydroxy-3-methylglutaryl-CoA => Acetoacetate. (S)-3-Hydroxy-3-methylglutaryl-CoA <=> Acetyl-CoA + Acetoacetate (R01360, EC 4.1.3.4). Catalysed by hydroxymethylglutaryl-CoA lyase: HMGCL (100920023), HMGCLL1 (100931410).

Further reactions:
* 3-Methyl-2-oxobutanoic acid + Thiamin diphosphate => 2-Methyl-1-hydroxypropyl-ThPP. 3-Methyl-2-oxobutanoic acid + Thiamin diphosphate <=> 2-Methyl-1-hydroxypropyl-ThPP + CO2 (R07599, EC 1.2.4.4). Catalysed by 2-oxoisovalerate dehydrogenase E1 component subunit beta: BCKDHB.
* 2-Methyl-1-hydroxypropyl-ThPP + Enzyme N6-(lipoyl)lysine <=> [Dihydrolipoyllysine-residue (2-methylpropanoyl)transferase] S-(2-methylpropanoyl)dihydrolipoyllysine + Thiamin diphosphate (R07600, EC 1.2.4.4). Catalysed by 2-oxoisovalerate dehydrogenase E1 component subunit beta: BCKDHB.
* (S)-3-Methyl-2-oxopentanoic acid + Thiamin diphosphate => 2-Methyl-1-hydroxybutyl-ThPP. (S)-3-Methyl-2-oxopentanoic acid + Thiamin diphosphate <=> 2-Methyl-1-hydroxybutyl-ThPP + CO2 (R07603, EC 1.2.4.4). Catalysed by 2-oxoisovalerate dehydrogenase E1 component subunit beta: BCKDHB.
* Enzyme N6-(lipoyl)lysine + 2-Methyl-1-hydroxybutyl-ThPP => [Dihydrolipoyllysine-residue (2-methylpropanoyl)transferase] S-(2-methylbutanoyl)dihydrolipoyllysine + Thiamin diphosphate. 2-Methyl-1-hydroxybutyl-ThPP + Enzyme N6-(lipoyl)lysine <=> [Dihydrolipoyllysine-residue (2-methylpropanoyl)transferase] S-(2-methylbutanoyl)dihydrolipoyllysine + Thiamin diphosphate (R07604, EC 1.2.4.4). Catalysed by 2-oxoisovalerate dehydrogenase E1 component subunit beta: BCKDHB.
* [Dihydrolipoyllysine-residue (2-methylpropanoyl)transferase] S-(2-methylbutanoyl)dihydrolipoyllysine => (S)-2-Methylbutanoyl-CoA + Enzyme N6-(dihydrolipoyl)lysine. (S)-2-Methylbutanoyl-CoA + Enzyme N6-(dihydrolipoyl)lysine <=> CoA + [Dihydrolipoyllysine-residue (2-methylpropanoyl)transferase] S-(2-methylbutanoyl)dihydrolipoyllysine (R03174, EC 2.3.1.168). Catalysed by 2-oxoisovalerate dehydrogenase E2 component (dihydrolipoyl transacylase): DBT.
* (S)-2-Methylbutanoyl-CoA => 2-Methylbut-2-enoyl-CoA. (S)-2-Methylbutanoyl-CoA + Acceptor <=> 2-Methylbut-2-enoyl-CoA + Reduced acceptor (R03172, EC 1.3.8.1, 1.3.8.5, 1.3.8.7). Catalysed by butyryl-CoA dehydrogenase: ACADS (100917746); acyl-CoA dehydrogenase: ACADM; short-chain 2-methylacyl-CoA dehydrogenase: ACADSB (100925751).
* 2-Methylbut-2-enoyl-CoA => (2S,3S)-3-Hydroxy-2-methylbutanoyl-CoA. (2S,3S)-3-Hydroxy-2-methylbutanoyl-CoA <=> 2-Methylbut-2-enoyl-CoA + H2O (R04204, EC 4.2.1.17). Catalysed by enoyl-CoA hydratase: ECHS1 (100934811); enoyl-CoA hydratase / 3-hydroxyacyl-CoA dehydrogenase / 3,2-trans-enoyl-CoA isomerase: EHHADH (100913272); enoyl-CoA hydratase / long-chain 3-hydroxyacyl-CoA dehydrogenase: HADHA (100928252).
* (2S,3S)-3-Hydroxy-2-methylbutanoyl-CoA <=> 2-Methylacetoacetyl-CoA. (2S,3S)-3-Hydroxy-2-methylbutanoyl-CoA + NAD+ <=> 2-Methylacetoacetyl-CoA + NADH + H+ (R04203, EC 1.1.1.178, 1.1.1.35). Catalysed by 3-hydroxyacyl-CoA dehydrogenase: HADH (100933168); enoyl-CoA hydratase / 3-hydroxyacyl-CoA dehydrogenase / 3,2-trans-enoyl-CoA isomerase: EHHADH; 3-hydroxyacyl-CoA dehydrogenase / 3-hydroxy-2-methylbutyryl-CoA dehydrogenase: HSD17B10 (100918332).
* 2-Methylacetoacetyl-CoA => Propanoyl-CoA + Acetyl-CoA. Propanoyl-CoA + Acetyl-CoA <=> CoA + 2-Methylacetoacetyl-CoA (R00927, EC 2.3.1.16). Catalysed by acetyl-CoA acyltransferase 2: ACAA2 (100919041); acetyl-CoA acyltransferase: HADHB (100926185); acetyl-CoA acyltransferase 1: ACAA1 (100932858).
* Acetyl-CoA <=> Acetoacetyl-CoA. 2 Acetyl-CoA <=> CoA + Acetoacetyl-CoA (R00238, EC 2.3.1.16, 2.3.1.9). Catalysed by acetyl-CoA C-acetyltransferase: ACAT2 (100913429), ACAT1 (100925426); acetyl-CoA acyltransferase 2: ACAA2; acetyl-CoA acyltransferase: HADHB; acetyl-CoA acyltransferase 1: ACAA1.
* Acetyl-CoA + Acetoacetyl-CoA => (S)-3-Hydroxy-3-methylglutaryl-CoA. (S)-3-Hydroxy-3-methylglutaryl-CoA + CoA <=> Acetyl-CoA + H2O + Acetoacetyl-CoA (R01978, EC 2.3.3.10). Catalysed by hydroxymethylglutaryl-CoA synthase: HMGCS2 (100914059), HMGCS1 (100926626).
* [Dihydrolipoyllysine-residue (2-methylpropanoyl)transferase] S-(2-methylpropanoyl)dihydrolipoyllysine => 2-Methylpropanoyl-CoA + Enzyme N6-(dihydrolipoyl)lysine. 2-Methylpropanoyl-CoA + Enzyme N6-(dihydrolipoyl)lysine <=> CoA + [Dihydrolipoyllysine-residue (2-methylpropanoyl)transferase] S-(2-methylpropanoyl)dihydrolipoyllysine (R02662, EC 2.3.1.168). Catalysed by 2-oxoisovalerate dehydrogenase E2 component (dihydrolipoyl transacylase): DBT.
* 2-Methylpropanoyl-CoA => 2-Methylprop-2-enoyl-CoA. 2-Methylpropanoyl-CoA + Acceptor <=> 2-Methylprop-2-enoyl-CoA + Reduced acceptor (R02661, EC 1.3.8.1, 1.3.8.5, 1.3.8.7, 1.3.99.-). Catalysed by butyryl-CoA dehydrogenase: ACADS; acyl-CoA dehydrogenase: ACADM; short-chain 2-methylacyl-CoA dehydrogenase: ACADSB; isobutyryl-CoA dehydrogenase: ACAD8 (100935381).
* 2-Methylprop-2-enoyl-CoA => (S)-3-Hydroxyisobutyryl-CoA. 2-Methylprop-2-enoyl-CoA + H2O <=> (S)-3-Hydroxyisobutyryl-CoA (R04224, EC 4.2.1.17). Catalysed by enoyl-CoA hydratase: ECHS1; enoyl-CoA hydratase / 3-hydroxyacyl-CoA dehydrogenase / 3,2-trans-enoyl-CoA isomerase: EHHADH; enoyl-CoA hydratase / long-chain 3-hydroxyacyl-CoA dehydrogenase: HADHA.
* (S)-3-Hydroxyisobutyryl-CoA => (S)-3-Hydroxyisobutyrate. (S)-3-Hydroxyisobutyryl-CoA + H2O <=> CoA + (S)-3-Hydroxyisobutyrate (R05064, EC 3.1.2.4). Catalysed by 3-hydroxyisobutyryl-CoA hydrolase: HIBCH (100932348).
* (S)-3-Hydroxyisobutyrate <=> (S)-Methylmalonate semialdehyde. (S)-3-Hydroxyisobutyrate + NAD+ <=> (S)-Methylmalonate semialdehyde + NADH + H+ (R05066, EC 1.1.1.31). Catalysed by 3-hydroxyisobutyrate dehydrogenase: HIBADH (100922582).
* (S)-Methylmalonate semialdehyde => Methylmalonate. (S)-Methylmalonate semialdehyde + NAD+ + H2O <=> Methylmalonate + NADH + H+ (R03869, EC 1.2.1.3). Catalysed by aldehyde dehydrogenase (NAD+): 100913771, ALDH2 (100918959), ALDH16A1 (100926226), ALDH1B1 (100931027), ALDH3A2 (100935241); aldehyde dehydrogenase family 9 member A1: ALDH9A1 (100932529); aldehyde dehydrogenase family 7 member A1: ALDH7A1 (100930576).
* Methylmalonate => (R)-Methylmalonyl-CoA. Methylmalonate + CoA + ATP <=> (R)-Methylmalonyl-CoA + AMP + Diphosphate (R03383, EC 6.2.1.-). Catalysed by malonyl-CoA/methylmalonyl-CoA synthetase: ACSF3 (100934834).
* (S)-Methylmalonate semialdehyde => Methylmalonate. Methylmalonate + Hydrogen peroxide <=> (S)-Methylmalonate semialdehyde + Oxygen + H2O (R03871, EC 1.2.3.1). Catalysed by aldehyde oxidase: 100921509, AOX1 (100923855), 100924119, 100929481.
* 3-Methylcrotonyl-CoA <=> 3-Hydroxyisovaleryl-CoA. 3-Hydroxyisovaleryl-CoA <=> 3-Methylcrotonyl-CoA + H2O (R04137, EC 4.2.1.17). Catalysed by enoyl-CoA hydratase: ECHS1; enoyl-CoA hydratase / 3-hydroxyacyl-CoA dehydrogenase / 3,2-trans-enoyl-CoA isomerase: EHHADH; enoyl-CoA hydratase / long-chain 3-hydroxyacyl-CoA dehydrogenase: HADHA.
* Acetoacetate <=> Acetoacetyl-CoA. Succinyl-CoA + Acetoacetate <=> Succinate + Acetoacetyl-CoA (R00410, EC 2.8.3.5). Catalysed by 3-oxoacid CoA-transferase: OXCT1 (100930489).
* Acetoacetate => Acetoacetyl-CoA. ATP + Acetoacetate + CoA <=> AMP + Diphosphate + Acetoacetyl-CoA (R01357, EC 6.2.1.16). Catalysed by acetoacetyl-CoA synthetase: AACS (100918094).
* L-Valine <=> 3-Methyl-2-oxobutanoic acid. L-Valine + 2-Oxoglutarate <=> 3-Methyl-2-oxobutanoic acid + L-Glutamate (R01214, EC 2.6.1.42). Catalysed by branched-chain amino acid aminotransferase: BCAT1, BCAT2.
* (R)-3-Amino-2-methylpropanoate <=> 2-Methyl-3-oxopropanoate. (R)-3-Amino-2-methylpropanoate + Pyruvate <=> 2-Methyl-3-oxopropanoate + L-Alanine (R02050, EC 2.6.1.40). Catalysed by alanine-glyoxylate transaminase / (R)-3-amino-2-methylpropionate-pyruvate transaminase: AGXT2 (100917044).
* 2-Methyl-3-oxopropanoate => Propanoyl-CoA. 2-Methyl-3-oxopropanoate + CoA + NAD+ <=> Propanoyl-CoA + CO2 + NADH + H+ (R00922, EC 1.2.1.27). Catalysed by malonate-semialdehyde dehydrogenase (acetylating) / methylmalonate-semialdehyde dehydrogenase: ALDH6A1 (100934040).
* L-Isoleucine => (S)-3-Methyl-2-oxopentanoic acid. L-Isoleucine + H2O + Oxygen <=> (S)-3-Methyl-2-oxopentanoic acid + Ammonia + Hydrogen peroxide (R02197, EC 1.4.3.2). Catalysed by L-amino-acid oxidase: 100917854, 100918118, 100923259, 100932442, IL4I1 (116422917).
* L-Isoleucine <=> (S)-3-Methyl-2-oxopentanoic acid. L-Isoleucine + 2-Oxoglutarate <=> (S)-3-Methyl-2-oxopentanoic acid + L-Glutamate (R02199, EC 2.6.1.42). Catalysed by branched-chain amino acid aminotransferase: BCAT1, BCAT2.
* L-3-Aminoisobutanoate <=> (S)-Methylmalonate semialdehyde. L-3-Aminoisobutanoate + 2-Oxoglutarate <=> (S)-Methylmalonate semialdehyde + L-Glutamate (R04188, EC 2.6.1.22). Catalysed by 4-aminobutyrate aminotransferase / (S)-3-amino-2-methylpropionate transaminase: ABAT (100922618).

Compounds on the reference map, across all species:
Acetyl-CoA; Thiamin diphosphate; Succinyl-CoA; Propanoyl-CoA; L-Leucine; 3-Methyl-2-oxobutanoic acid; Acetoacetate; L-Valine; 4-Methyl-2-oxopentanoate; Acetoacetyl-CoA; 2-Methyl-3-oxopropanoate; (S)-3-Hydroxy-3-methylglutaryl-CoA; L-Isoleucine; 2-Methylpropanoyl-CoA; (S)-3-Methyl-2-oxopentanoic acid; (S)-Methylmalonyl-CoA; (R)-3-Amino-2-methylpropanoate; (R)-Methylmalonyl-CoA; Methylmalonate; 3-Methylbutanoyl-CoA; 3-Methylcrotonyl-CoA; 3-Methylglutaconyl-CoA; L-3-Aminoisobutanoate; 2-Methylacetoacetyl-CoA; 2-Methylbut-2-enoyl-CoA; 2-Methylprop-2-enoyl-CoA; (2S,3S)-3-Hydroxy-2-methylbutanoyl-CoA; Branched chain fatty acid; 3-Hydroxyisovaleryl-CoA; (S)-3-Hydroxyisobutyryl-CoA; (S)-3-Hydroxyisobutyrate; (S)-Methylmalonate semialdehyde; Enzyme N6-(lipoyl)lysine; Enzyme N6-(dihydrolipoyl)lysine; 3-Methyl-1-hydroxybutyl-ThPP; [Dihydrolipoyllysine-residue (2-methylpropanoyl)transferase] S-(3-methylbutanoyl)dihydrolipoyllysine; 2-Methyl-1-hydroxypropyl-ThPP; [Dihydrolipoyllysine-residue (2-methylpropanoyl)transferase] S-(2-methylpropanoyl)dihydrolipoyllysine; 2-Methyl-1-hydroxybutyl-ThPP; [Dihydrolipoyllysine-residue (2-methylpropanoyl)transferase] S-(2-methylbutanoyl)dihydrolipoyllysine; (S)-2-Methylbutanoyl-CoA; 3-Hydroxyisovalerate

Modules complete in this genome:
* Propanoyl-CoA metabolism, propanoyl-CoA => succinyl-CoA (M00741)

Related pathways:
* Citrate cycle (TCA cycle); Pyrimidine metabolism; Valine, leucine and isoleucine biosynthesis; Propanoate metabolism; Terpenoid backbone biosynthesis
